Organism: Pontibacillus halophilus JSM 076056 = DSM 19796. Proteins placed by automatic annotation (unreviewed entries).

Member: N-acetylglucosaminyldiphosphoundecaprenol N-acetyl-beta-D-mannosaminyltransferase (EC 2.4.1.187). Genes: N781_01630 (A0A0A5GKW3)
  UDP-N-acetyl-alpha-D-mannosamine + N-acetyl-alpha-D-glucosaminyl-di-trans,octa-cis-undecaprenyl diphosphate = N-acetyl-beta-D-mannosaminyl-(1->4)-N-acetyl-alpha-D-glucosaminyl di-trans,octa-cis-undecaprenyl diphosphate + UDP + H(+) [RHEA:16053]

Pathway: teichoic acid biosynthesis (cell wall biogenesis) in Pontibacillus halophilus JSM 076056 = DSM 19796.
